# Valine, leucine and isoleucine degradation - Amycolatopsis methanolica
KEGG pathway amq00280
Organism: Amycolatopsis methanolica (Prokaryotes > Bacteria > Actinomycetota > Amycolatopsis)
Projected from a reference pathway through KEGG orthologs, so not all of it need apply to this organism.
Class: Metabolism > Amino acid metabolism

Leucine degradation, leucine => acetoacetate + acetyl-CoA (module M00036, complete in this genome):
(1) L-Leucine <=> 4-Methyl-2-oxopentanoate. L-Leucine + 2-Oxoglutarate <=> 4-Methyl-2-oxopentanoate + L-Glutamate (R01090, EC 2.6.1.42). Catalysed by branched-chain amino acid aminotransferase: ilvE (AMETH_5138).
(2) 4-Methyl-2-oxopentanoate + Enzyme N6-(lipoyl)lysine => [Dihydrolipoyllysine-residue (2-methylpropanoyl)transferase] S-(3-methylbutanoyl)dihydrolipoyllysine. 4-Methyl-2-oxopentanoate + Thiamin diphosphate <=> 3-Methyl-1-hydroxybutyl-ThPP + CO2 (R07601, EC 1.2.4.4). Catalysed by 2-oxoisovalerate dehydrogenase E1 component subunit alpha: pdhA (AMETH_0139), pdhA (AMETH_3694); 2-oxoisovalerate dehydrogenase E1 component subunit beta: pdhA (AMETH_3665), pdhB (AMETH_3693), pdhB (AMETH_0138); 2-oxoisovalerate dehydrogenase E1 component: bkdA (AMETH_1829). Then: 3-Methyl-1-hydroxybutyl-ThPP + Enzyme N6-(lipoyl)lysine <=> [Dihydrolipoyllysine-residue (2-methylpropanoyl)transferase] S-(3-methylbutanoyl)dihydrolipoyllysine + Thiamin diphosphate (R07602, EC 1.2.4.4). Catalysed by 2-oxoisovalerate dehydrogenase E1 component subunit alpha: pdhA; 2-oxoisovalerate dehydrogenase E1 component subunit beta: pdhA, pdhB; 2-oxoisovalerate dehydrogenase E1 component: bkdA.
(3) [Dihydrolipoyllysine-residue (2-methylpropanoyl)transferase] S-(3-methylbutanoyl)dihydrolipoyllysine => 3-Methylbutanoyl-CoA + Enzyme N6-(dihydrolipoyl)lysine. 3-Methylbutanoyl-CoA + Enzyme N6-(dihydrolipoyl)lysine <=> CoA + [Dihydrolipoyllysine-residue (2-methylpropanoyl)transferase] S-(3-methylbutanoyl)dihydrolipoyllysine (R04097, EC 2.3.1.168). Catalysed by 2-oxoisovalerate dehydrogenase E2 component (dihydrolipoyl transacylase): pdhC (AMETH_0137).
(4) Enzyme N6-(dihydrolipoyl)lysine => Enzyme N6-(lipoyl)lysine. Enzyme N6-(dihydrolipoyl)lysine + NAD+ <=> Enzyme N6-(lipoyl)lysine + NADH + H+ (R07618, EC 1.8.1.4). Catalysed by dihydrolipoyl dehydrogenase: pdhD (AMETH_5332), pdhD (AMETH_5142).
(5) From the product of step 3: 3-Methylbutanoyl-CoA => 3-Methylcrotonyl-CoA. 3-Methylbutanoyl-CoA + FAD <=> 3-Methylcrotonyl-CoA + FADH2 (R04095, EC 1.3.8.7). Catalysed by acyl-CoA dehydrogenase: acd (AMETH_4041), acd (AMETH_4023), acd (AMETH_3673), acd (AMETH_1188), acd (AMETH_1195), acd (AMETH_2320), acd (AMETH_5722), acd (AMETH_2034), acd (AMETH_6194).
(6) 3-Methylcrotonyl-CoA => 3-Methylglutaconyl-CoA. ATP + 3-Methylcrotonyl-CoA + HCO3- <=> ADP + Orthophosphate + 3-Methylglutaconyl-CoA (R04138, EC 6.4.1.4). Catalysed by 3-methylcrotonyl-CoA carboxylase alpha subunit: AMETH_5736; 3-methylcrotonyl-CoA carboxylase beta subunit: accD1 (AMETH_5737).
(7) 3-Methylglutaconyl-CoA <=> (S)-3-Hydroxy-3-methylglutaryl-CoA. (S)-3-Hydroxy-3-methylglutaryl-CoA <=> 3-Methylglutaconyl-CoA + H2O (R02085, EC 4.2.1.18). Catalysed by methylglutaconyl-CoA hydratase: paaG (AMETH_1880).
(8) (S)-3-Hydroxy-3-methylglutaryl-CoA => Acetoacetate. (S)-3-Hydroxy-3-methylglutaryl-CoA <=> Acetyl-CoA + Acetoacetate (R01360, EC 4.1.3.4). Catalysed by hydroxymethylglutaryl-CoA lyase: hmgL (AMETH_3697), hmgL (AMETH_3810), hmgL (AMETH_4432), hmgL (AMETH_2024), hmgL (AMETH_4614).

Propanoyl-CoA metabolism, propanoyl-CoA => succinyl-CoA (module M00741, complete in this genome):
(1) Propanoyl-CoA => (S)-Methylmalonyl-CoA. ATP + Propanoyl-CoA + HCO3- <=> ADP + Orthophosphate + (S)-Methylmalonyl-CoA (R01859, EC 6.4.1.3). Catalysed by acetyl-CoA/propionyl-CoA/long-chain acyl-CoA carboxylase, biotin carboxylase, biotin carboxyl carrier protein: AMETH_0868; propionyl-CoA/long-chain acyl-CoA carboxylase carboxyl transferase subunit: pccB (AMETH_0878); acyl-CoA carboxylase epsilon subunit: AMETH_0877.
(2) (S)-Methylmalonyl-CoA <=> (R)-Methylmalonyl-CoA. (R)-Methylmalonyl-CoA <=> (S)-Methylmalonyl-CoA (R02765, EC 5.1.99.1). Catalysed by methylmalonyl-CoA/ethylmalonyl-CoA epimerase: mce (AMETH_5549).
(3) (R)-Methylmalonyl-CoA <=> Succinyl-CoA (R00833, EC 5.4.99.2). Catalysed by methylmalonyl-CoA mutase: mutA (AMETH_0851), mutB (AMETH_0852).

Further reactions:
3-Methyl-2-oxobutanoic acid + Thiamin diphosphate => 2-Methyl-1-hydroxypropyl-ThPP. 3-Methyl-2-oxobutanoic acid + Thiamin diphosphate <=> 2-Methyl-1-hydroxypropyl-ThPP + CO2 (R07599, EC 1.2.4.4). Catalysed by 2-oxoisovalerate dehydrogenase E1 component subunit alpha: pdhA; 2-oxoisovalerate dehydrogenase E1 component subunit beta: pdhA, pdhB; 2-oxoisovalerate dehydrogenase E1 component: bkdA.
2-Methyl-1-hydroxypropyl-ThPP + Enzyme N6-(lipoyl)lysine <=> [Dihydrolipoyllysine-residue (2-methylpropanoyl)transferase] S-(2-methylpropanoyl)dihydrolipoyllysine + Thiamin diphosphate (R07600, EC 1.2.4.4). Catalysed by 2-oxoisovalerate dehydrogenase E1 component subunit alpha: pdhA; 2-oxoisovalerate dehydrogenase E1 component subunit beta: pdhA, pdhB; 2-oxoisovalerate dehydrogenase E1 component: bkdA.
(S)-3-Methyl-2-oxopentanoic acid + Thiamin diphosphate => 2-Methyl-1-hydroxybutyl-ThPP. (S)-3-Methyl-2-oxopentanoic acid + Thiamin diphosphate <=> 2-Methyl-1-hydroxybutyl-ThPP + CO2 (R07603, EC 1.2.4.4). Catalysed by 2-oxoisovalerate dehydrogenase E1 component subunit alpha: pdhA; 2-oxoisovalerate dehydrogenase E1 component subunit beta: pdhA, pdhB; 2-oxoisovalerate dehydrogenase E1 component: bkdA.
Enzyme N6-(lipoyl)lysine + 2-Methyl-1-hydroxybutyl-ThPP => [Dihydrolipoyllysine-residue (2-methylpropanoyl)transferase] S-(2-methylbutanoyl)dihydrolipoyllysine + Thiamin diphosphate. 2-Methyl-1-hydroxybutyl-ThPP + Enzyme N6-(lipoyl)lysine <=> [Dihydrolipoyllysine-residue (2-methylpropanoyl)transferase] S-(2-methylbutanoyl)dihydrolipoyllysine + Thiamin diphosphate (R07604, EC 1.2.4.4). Catalysed by 2-oxoisovalerate dehydrogenase E1 component subunit alpha: pdhA; 2-oxoisovalerate dehydrogenase E1 component subunit beta: pdhA, pdhB; 2-oxoisovalerate dehydrogenase E1 component: bkdA.
[Dihydrolipoyllysine-residue (2-methylpropanoyl)transferase] S-(2-methylbutanoyl)dihydrolipoyllysine => (S)-2-Methylbutanoyl-CoA + Enzyme N6-(dihydrolipoyl)lysine. (S)-2-Methylbutanoyl-CoA + Enzyme N6-(dihydrolipoyl)lysine <=> CoA + [Dihydrolipoyllysine-residue (2-methylpropanoyl)transferase] S-(2-methylbutanoyl)dihydrolipoyllysine (R03174, EC 2.3.1.168). Catalysed by 2-oxoisovalerate dehydrogenase E2 component (dihydrolipoyl transacylase): pdhC.
(S)-2-Methylbutanoyl-CoA => 2-Methylbut-2-enoyl-CoA. (S)-2-Methylbutanoyl-CoA + Acceptor <=> 2-Methylbut-2-enoyl-CoA + Reduced acceptor (R03172, EC 1.3.8.5, 1.3.8.7). Catalysed by acyl-CoA dehydrogenase: acd; short-chain 2-methylacyl-CoA dehydrogenase: acdH (AMETH_1831), acdH (AMETH_5735).
2-Methylbut-2-enoyl-CoA => (2S,3S)-3-Hydroxy-2-methylbutanoyl-CoA. (2S,3S)-3-Hydroxy-2-methylbutanoyl-CoA <=> 2-Methylbut-2-enoyl-CoA + H2O (R04204, EC 4.2.1.17). Catalysed by enoyl-CoA hydratase: paaG (AMETH_0503), paaG (AMETH_5522); 3-hydroxyacyl-CoA dehydrogenase / enoyl-CoA hydratase / 3-hydroxybutyryl-CoA epimerase: fadB (AMETH_5716), fadB (AMETH_4554).
(2S,3S)-3-Hydroxy-2-methylbutanoyl-CoA <=> 2-Methylacetoacetyl-CoA. (2S,3S)-3-Hydroxy-2-methylbutanoyl-CoA + NAD+ <=> 2-Methylacetoacetyl-CoA + NADH + H+ (R04203, EC 1.1.1.35). Catalysed by 3-hydroxyacyl-CoA dehydrogenase / enoyl-CoA hydratase / 3-hydroxybutyryl-CoA epimerase: fadB.
2-Methylacetoacetyl-CoA => Propanoyl-CoA + Acetyl-CoA. Propanoyl-CoA + Acetyl-CoA <=> CoA + 2-Methylacetoacetyl-CoA (R00927, EC 2.3.1.16). Catalysed by acetyl-CoA acyltransferase: fadA (AMETH_3191), fadA (AMETH_2028), fadA (AMETH_4749), fadA (AMETH_1177), fadA (AMETH_4417), fadA (AMETH_4462), atoB (AMETH_4823).
Acetyl-CoA <=> Acetoacetyl-CoA. 2 Acetyl-CoA <=> CoA + Acetoacetyl-CoA (R00238, EC 2.3.1.16, 2.3.1.9). Catalysed by acetyl-CoA C-acetyltransferase: fadA, fadA (AMETH_3756), AMETH_3172, fadA (AMETH_2792), catF (AMETH_4504), AMETH_3225, atoB (AMETH_4819), atoB, atoB (AMETH_5717), atoB (AMETH_4553), atoB (AMETH_5892), atoB (AMETH_5548), atoB (AMETH_6959); acetyl-CoA acyltransferase: fadA, atoB.
[Dihydrolipoyllysine-residue (2-methylpropanoyl)transferase] S-(2-methylpropanoyl)dihydrolipoyllysine => 2-Methylpropanoyl-CoA + Enzyme N6-(dihydrolipoyl)lysine. 2-Methylpropanoyl-CoA + Enzyme N6-(dihydrolipoyl)lysine <=> CoA + [Dihydrolipoyllysine-residue (2-methylpropanoyl)transferase] S-(2-methylpropanoyl)dihydrolipoyllysine (R02662, EC 2.3.1.168). Catalysed by 2-oxoisovalerate dehydrogenase E2 component (dihydrolipoyl transacylase): pdhC.
2-Methylpropanoyl-CoA => 2-Methylprop-2-enoyl-CoA. 2-Methylpropanoyl-CoA + Acceptor <=> 2-Methylprop-2-enoyl-CoA + Reduced acceptor (R02661, EC 1.3.8.5, 1.3.8.7). Catalysed by acyl-CoA dehydrogenase: acd; short-chain 2-methylacyl-CoA dehydrogenase: acdH.
2-Methylprop-2-enoyl-CoA => (S)-3-Hydroxyisobutyryl-CoA. 2-Methylprop-2-enoyl-CoA + H2O <=> (S)-3-Hydroxyisobutyryl-CoA (R04224, EC 4.2.1.17). Catalysed by enoyl-CoA hydratase: paaG; 3-hydroxyacyl-CoA dehydrogenase / enoyl-CoA hydratase / 3-hydroxybutyryl-CoA epimerase: fadB.
(S)-3-Hydroxyisobutyrate <=> (S)-Methylmalonate semialdehyde. (S)-3-Hydroxyisobutyrate + NAD+ <=> (S)-Methylmalonate semialdehyde + NADH + H+ (R05066, EC 1.1.1.31). Catalysed by 3-hydroxyisobutyrate dehydrogenase: mmsB (AMETH_1487), mmsB (AMETH_4181), mmsB (AMETH_4688).
(S)-Methylmalonate semialdehyde => Methylmalonate. (S)-Methylmalonate semialdehyde + NAD+ + H2O <=> Methylmalonate + NADH + H+ (R03869, EC 1.2.1.3). Catalysed by aldehyde dehydrogenase (NAD+): AMETH_0838, feaB (AMETH_3996), AMETH_4563, AMETH_3175, AMETH_3196, betB (AMETH_3200), AMETH_4960.
Methylmalonate => (R)-Methylmalonyl-CoA. Methylmalonate + CoA + ATP <=> (R)-Methylmalonyl-CoA + AMP + Diphosphate (R03383, EC 6.2.1.-). Catalysed by malonyl-CoA/methylmalonyl-CoA synthetase: fadD36 (AMETH_0718).
3-Methylcrotonyl-CoA <=> 3-Hydroxyisovaleryl-CoA. 3-Hydroxyisovaleryl-CoA <=> 3-Methylcrotonyl-CoA + H2O (R04137, EC 4.2.1.17). Catalysed by enoyl-CoA hydratase: paaG; 3-hydroxyacyl-CoA dehydrogenase / enoyl-CoA hydratase / 3-hydroxybutyryl-CoA epimerase: fadB.
Acetoacetate <=> Acetoacetyl-CoA. Succinyl-CoA + Acetoacetate <=> Succinate + Acetoacetyl-CoA (R00410, EC 2.8.3.5). Catalysed by 3-oxoacid CoA-transferase subunit A: AMETH_5296; 3-oxoacid CoA-transferase subunit B: AMETH_5295.
Acetoacetate => Acetoacetyl-CoA. ATP + Acetoacetate + CoA <=> AMP + Diphosphate + Acetoacetyl-CoA (R01357, EC 6.2.1.16). Catalysed by acetoacetyl-CoA synthetase: acsA (AMETH_0289).
L-Valine <=> 3-Methyl-2-oxobutanoic acid. L-Valine + 2-Oxoglutarate <=> 3-Methyl-2-oxobutanoic acid + L-Glutamate (R01214, EC 2.6.1.42). Catalysed by branched-chain amino acid aminotransferase: ilvE.
L-Valine <=> 3-Methyl-2-oxobutanoic acid. L-Valine + H2O + NAD+ <=> 3-Methyl-2-oxobutanoic acid + Ammonia + NADH + H+ (R01434, EC 1.4.1.23). Catalysed by valine dehydrogenase (NAD+): gdhA1 (AMETH_5418), AMETH_5508.
2-Methyl-3-oxopropanoate => Propanoyl-CoA. 2-Methyl-3-oxopropanoate + CoA + NAD+ <=> Propanoyl-CoA + CO2 + NADH + H+ (R00922, EC 1.2.1.27). Catalysed by malonate-semialdehyde dehydrogenase (acetylating) / methylmalonate-semialdehyde dehydrogenase: AMETH_3894, mmsA (AMETH_1922).
L-Isoleucine <=> (S)-3-Methyl-2-oxopentanoic acid. L-Isoleucine + 2-Oxoglutarate <=> (S)-3-Methyl-2-oxopentanoic acid + L-Glutamate (R02199, EC 2.6.1.42). Catalysed by branched-chain amino acid aminotransferase: ilvE.
L-3-Aminoisobutanoate <=> (S)-Methylmalonate semialdehyde. L-3-Aminoisobutanoate + 2-Oxoglutarate <=> (S)-Methylmalonate semialdehyde + L-Glutamate (R04188, EC 2.6.1.22). Catalysed by 4-aminobutyrate aminotransferase / (S)-3-amino-2-methylpropionate transaminase / 5-aminovalerate transaminase: gabT (AMETH_2833).

Compounds on the reference map, across all species:
Acetyl-CoA; Thiamin diphosphate; Succinyl-CoA; Propanoyl-CoA; L-Leucine; 3-Methyl-2-oxobutanoic acid; Acetoacetate; L-Valine; 4-Methyl-2-oxopentanoate; Acetoacetyl-CoA; 2-Methyl-3-oxopropanoate; (S)-3-Hydroxy-3-methylglutaryl-CoA; L-Isoleucine; 2-Methylpropanoyl-CoA; (S)-3-Methyl-2-oxopentanoic acid; (S)-Methylmalonyl-CoA; (R)-3-Amino-2-methylpropanoate; (R)-Methylmalonyl-CoA; Methylmalonate; 3-Methylbutanoyl-CoA; 3-Methylcrotonyl-CoA; 3-Methylglutaconyl-CoA; L-3-Aminoisobutanoate; 2-Methylacetoacetyl-CoA; 2-Methylbut-2-enoyl-CoA; 2-Methylprop-2-enoyl-CoA; (2S,3S)-3-Hydroxy-2-methylbutanoyl-CoA; Branched chain fatty acid; 3-Hydroxyisovaleryl-CoA; (S)-3-Hydroxyisobutyryl-CoA; (S)-3-Hydroxyisobutyrate; (S)-Methylmalonate semialdehyde; Enzyme N6-(lipoyl)lysine; Enzyme N6-(dihydrolipoyl)lysine; 3-Methyl-1-hydroxybutyl-ThPP; [Dihydrolipoyllysine-residue (2-methylpropanoyl)transferase] S-(3-methylbutanoyl)dihydrolipoyllysine; 2-Methyl-1-hydroxypropyl-ThPP; [Dihydrolipoyllysine-residue (2-methylpropanoyl)transferase] S-(2-methylpropanoyl)dihydrolipoyllysine; 2-Methyl-1-hydroxybutyl-ThPP; [Dihydrolipoyllysine-residue (2-methylpropanoyl)transferase] S-(2-methylbutanoyl)dihydrolipoyllysine; (S)-2-Methylbutanoyl-CoA; 3-Hydroxyisovalerate

Modules complete in this genome:
Leucine degradation, leucine => acetoacetate + acetyl-CoA (M00036)
Propanoyl-CoA metabolism, propanoyl-CoA => succinyl-CoA (M00741)

Related pathways:
Citrate cycle (TCA cycle); Pyrimidine metabolism; Valine, leucine and isoleucine biosynthesis; Propanoate metabolism; Terpenoid backbone biosynthesis
